Trehalose biosynthesis in Stenotrophomonas acidaminiphila

Class: Glycan biosynthesis. Proteins placed by automatic annotation (unreviewed entries).

Member: alpha,alpha-trehalose-phosphate synthase (UDP-forming) (EC 2.4.1.15). Genes: otsA (AOT14_10780, A0A0S1AXJ0)
  D-glucose 6-phosphate + UDP-alpha-D-glucose = alpha,alpha-trehalose 6-phosphate + UDP + H(+) [RHEA:18889]
Member: trehalose-phosphatase (EC 3.1.3.12). Genes: otsB (AOT14_10800, A0A0S1AXL0)
  alpha,alpha-trehalose 6-phosphate + H2O = alpha,alpha-trehalose + phosphate [RHEA:23420]
